L-homocysteine biosynthesis in Amazona aestiva

Class: Amino-acid biosynthesis. Proteins placed by automatic annotation (unreviewed entries).

Sub-pathway: L-homocysteine from S-adenosyl-L-homocysteine
Step 1 of 1: adenosylhomocysteinase (EC 3.13.2.1). Genes: AAES_148442 (A0A0Q3P3W3), AAES_143698 (A0A0Q3T4H0), AAES_58179 (A0A0Q3XB88)
  S-adenosyl-L-homocysteine + H2O = L-homocysteine + adenosine [RHEA:21708]
